A KEGG organism pathway
Organism: Vreelandella piezotolerans (Prokaryotes > Bacteria > other Gammaproteobacteria > Vreelandella)
Genes are placed on KEGG's reference pathway by orthology. The organism may not use every step.

## Reactions
L-Asparagine => L-Aspartate. L-Asparagine + H2O <=> L-Aspartate + Ammonia (R00485, EC 3.5.1.1). Catalysed by L-asparaginase: GYM47_13645, GYM47_07940.
3-Cyano-L-alanine => gamma-Glutamyl-beta-cyanoalanine. 3-Cyano-L-alanine + L-Glutamate <=> gamma-Glutamyl-beta-cyanoalanine + H2O (R03970, EC 2.3.2.2). Catalysed by gamma-glutamyltranspeptidase / glutathione hydrolase: GYM47_04255, ggt (GYM47_07875).
3-Aminopropiononitrile => gamma-Glutamyl-beta-aminopropiononitrile. 3-Aminopropiononitrile + L-Glutamate <=> gamma-Glutamyl-beta-aminopropiononitrile + H2O (R03971, EC 2.3.2.2). Catalysed by gamma-glutamyltranspeptidase / glutathione hydrolase: GYM47_04255, ggt.
Glycine <=> L-Serine. 5,10-Methylenetetrahydrofolate + Glycine + H2O <=> Tetrahydrofolate + L-Serine (R00945, EC 2.1.2.1). Catalysed by glycine hydroxymethyltransferase: GYM47_11755, GYM47_05730.

The pathway described above: Cyanoamino acid metabolism - Vreelandella piezotolerans
KEGG pathway hpiz00460
Class: Metabolism > Metabolism of other amino acids
